Organism: Paraglaciecola psychrophila 170. Proteins placed by automatic annotation (unreviewed entries).

Sub-pathway: 4-methyl-5-(2-phosphoethyl)-thiazole from 5-(2-hydroxyethyl)-4-methylthiazole
Step 1 of 1: hydroxyethylthiazole kinase (EC 2.7.1.50). Genes: thiM (C427_4773, K7A0Q7)
  5-(2-hydroxyethyl)-4-methylthiazole + ATP = 4-methyl-5-(2-phosphooxyethyl)-thiazole + ADP + H(+) [RHEA:24212]

Sub-pathway: thiamine phosphate from 4-amino-2-methyl-5-diphosphomethylpyrimidine and 4-methyl-5-(2-phosphoethyl)-thiazole
Step 1 of 1: thiamine phosphate synthase (EC 2.5.1.3). Genes: thiE (C427_4774, K7A581)
  2-(2-carboxy-4-methylthiazol-5-yl)ethyl phosphate + 4-amino-2-methyl-5-(diphosphooxymethyl)pyrimidine + 2 H(+) = thiamine phosphate + CO2 + diphosphate [RHEA:47848]
  2-[(2R,5Z)-2-carboxy-4-methylthiazol-5(2H)-ylidene]ethyl phosphate + 4-amino-2-methyl-5-(diphosphooxymethyl)pyrimidine + 2 H(+) = thiamine phosphate + CO2 + diphosphate [RHEA:47844]
  4-methyl-5-(2-phosphooxyethyl)-thiazole + 4-amino-2-methyl-5-(diphosphooxymethyl)pyrimidine + H(+) = thiamine phosphate + diphosphate [RHEA:22328]

Sub-pathway: thiamine diphosphate from thiamine phosphate
Step 1 of 1: thiamine-phosphate kinase (EC 2.7.4.16). Genes: thiL (C427_3874, K7AXF6)
  thiamine phosphate + ATP = thiamine diphosphate + ADP [RHEA:15913]

Not placed at a step:
Member: phosphomethylpyrimidine synthase (EC 4.1.99.17). Genes: thiC (C427_5288, K6ZKH9)
  5-amino-1-(5-phospho-beta-D-ribosyl)imidazole + S-adenosyl-L-methionine = 4-amino-2-methyl-5-(phosphooxymethyl)pyrimidine + CO + 5'-deoxyadenosine + formate + L-methionine + 3 H(+) [RHEA:24840]
Member: thiazole synthase (EC 2.8.1.10). Genes: thiG (C427_5284, K7AM72)
  [ThiS sulfur-carrier protein]-C-terminal-Gly-aminoethanethioate + 2-iminoacetate + 1-deoxy-D-xylulose 5-phosphate = [ThiS sulfur-carrier protein]-C-terminal Gly-Gly + 2-[(2R,5Z)-2-carboxy-4-methylthiazol-5(2H)-ylidene]ethyl phosphate + 2 H2O + H(+) [RHEA:26297]
Member: aminopyrimidine aminohydrolase (EC 3.5.99.2). Genes: C427_4772 (K6ZJ19)
  4-amino-5-aminomethyl-2-methylpyrimidine + H2O = 4-amino-5-hydroxymethyl-2-methylpyrimidine + NH4(+) [RHEA:31799]
  thiamine + H2O = 5-(2-hydroxyethyl)-4-methylthiazole + 4-amino-5-hydroxymethyl-2-methylpyrimidine + H(+) [RHEA:17509]
Other members. Genes: C427_4768 (K7A0Q1), C427_5287 (K7A271)

Pathway: thiamine diphosphate biosynthesis (cofactor biosynthesis) in Paraglaciecola psychrophila 170.
